Coenzyme metabolism > tetrahydrofolate metabolism > tetrahydrofolate (THF) interconversions > 5-formyl-THF cycloligase
Oryza sativa ssp. indica, MapMan bin assignment (PLAZA 5.0)

Identifier: 7.5.7.5
Parent bin: Coenzyme metabolism > tetrahydrofolate metabolism > tetrahydrofolate (THF) interconversions

Genes assigned to this bin (1):
- OsR498G0714628300.01
